A KEGG organism pathway
Organism: Pseudoduganella armeniaca (Prokaryotes > Bacteria > Betaproteobacteria > Pseudoduganella)
Genes are placed on KEGG's reference pathway by orthology. The organism may not use every step.

Reaction sequence 1:
(1) GTP => Formamidopyrimidine nucleoside triphosphate. GTP + H2O <=> Formamidopyrimidine nucleoside triphosphate (R00428, EC 3.5.4.16). Catalysed by GTP cyclohydrolase IA: folE (C9I28_00155).
(2) Formamidopyrimidine nucleoside triphosphate => 2,5-Diaminopyrimidine nucleoside triphosphate. Formamidopyrimidine nucleoside triphosphate + H2O <=> 2,5-Diaminopyrimidine nucleoside triphosphate + Formate (R05046, EC 3.5.4.16). Catalysed by GTP cyclohydrolase IA: folE.
(3) 2,5-Diaminopyrimidine nucleoside triphosphate <=> 2,5-Diamino-6-(5'-triphosphoryl-3',4'-trihydroxy-2'-oxopentyl)-amino-4-oxopyrimidine (R05048, EC 3.5.4.16). Catalysed by GTP cyclohydrolase IA: folE.
(4) 2,5-Diamino-6-(5'-triphosphoryl-3',4'-trihydroxy-2'-oxopentyl)-amino-4-oxopyrimidine => 7,8-Dihydroneopterin 3'-triphosphate. 7,8-Dihydroneopterin 3'-triphosphate + H2O <=> 2,5-Diamino-6-(5'-triphosphoryl-3',4'-trihydroxy-2'-oxopentyl)-amino-4-oxopyrimidine (R04639, EC 3.5.4.16). Catalysed by GTP cyclohydrolase IA: folE.
(5) 7,8-Dihydroneopterin 3'-triphosphate => 6-Carboxy-5,6,7,8-tetrahydropterin. 7,8-Dihydroneopterin 3'-triphosphate + H2O <=> 6-Carboxy-5,6,7,8-tetrahydropterin + Acetaldehyde + Triphosphate (R09959, EC 4.1.2.50). Catalysed by 6-pyruvoyltetrahydropterin/6-carboxytetrahydropterin synthase: queD (C9I28_15005).
(6) 6-Carboxy-5,6,7,8-tetrahydropterin => 7-Carboxy-7-carbaguanine. 6-Carboxy-5,6,7,8-tetrahydropterin <=> 7-Carboxy-7-carbaguanine + Ammonia (R10002, EC 4.3.99.3). Catalysed by 7-carboxy-7-deazaguanine synthase: queE (C9I28_15000).
(7) 7-Carboxy-7-carbaguanine => 7-Cyano-7-carbaguanine. 2 ATP + Ammonia + 7-Carboxy-7-carbaguanine <=> 2 AMP + 2 Diphosphate + 7-Cyano-7-carbaguanine (R09978, EC 6.3.4.20). Catalysed by 7-cyano-7-deazaguanine synthase: queC (C9I28_25415).
(8) 7-Cyano-7-carbaguanine => 7-Aminomethyl-7-carbaguanine. 7-Aminomethyl-7-carbaguanine + 2 NADP+ <=> 7-Cyano-7-carbaguanine + 2 NADPH + 2 H+ (R07605, EC 1.7.1.13). Catalysed by 7-cyano-7-deazaguanine reductase: C9I28_25855.

Reaction sequence 2:
(1) GTP => (8S)-3',8-Cyclo-7,8-dihydroguanosine 5'-triphosphate. GTP + S-Adenosyl-L-methionine + Reduced acceptor <=> (8S)-3',8-Cyclo-7,8-dihydroguanosine 5'-triphosphate + 5'-Deoxyadenosine + L-Methionine + Acceptor (R09394, EC 4.1.99.22). Catalysed by GTP 3',8-cyclase: moaA (C9I28_16260), moaA (C9I28_22990).
(2) (8S)-3',8-Cyclo-7,8-dihydroguanosine 5'-triphosphate => Precursor Z. (8S)-3',8-Cyclo-7,8-dihydroguanosine 5'-triphosphate + H2O <=> Precursor Z + Diphosphate (R11372, EC 4.6.1.17). Catalysed by cyclic pyranopterin monophosphate synthase: moaC (C9I28_04415).
(3) Precursor Z => Molybdopterin. Precursor Z + 2 Thiocarboxy-[sulfur-carrier protein] <=> Molybdopterin + 2 Sulfur-carrier protein (R09395, EC 2.8.1.12). Catalysed by molybdopterin synthase catalytic subunit: C9I28_19520.
(4) Molybdopterin => Adenylated molybdopterin. ATP + Molybdopterin <=> Diphosphate + Adenylated molybdopterin (R09726, EC 2.7.7.75). Catalysed by molybdopterin adenylyltransferase: C9I28_05110.
(5) Adenylated molybdopterin => Molybdoenzyme molybdenum cofactor. Adenylated molybdopterin + Molybdate <=> Molybdoenzyme molybdenum cofactor + AMP + H2O (R09735, EC 2.10.1.1). Catalysed by molybdopterin molybdotransferase: C9I28_15790, C9I28_22995.

Reaction sequence 3 (genes listed for only part of it):
(1) GTP => Formamidopyrimidine nucleoside triphosphate. Reaction R00428 (folE), as in step 1 of reaction sequence 1.
(2) Formamidopyrimidine nucleoside triphosphate => 2,5-Diaminopyrimidine nucleoside triphosphate. Reaction R05046 (folE), as in step 2 of reaction sequence 1.
(3) 2,5-Diaminopyrimidine nucleoside triphosphate => 2,5-Diamino-6-(5'-triphosphoryl-3',4'-trihydroxy-2'-oxopentyl)-amino-4-oxopyrimidine. Reaction R05048 (folE), as in step 3 of reaction sequence 1.
(4) 2,5-Diamino-6-(5'-triphosphoryl-3',4'-trihydroxy-2'-oxopentyl)-amino-4-oxopyrimidine => 7,8-Dihydroneopterin 3'-triphosphate. Reaction R04639 (folE), as in step 4 of reaction sequence 1.
(5) 7,8-Dihydroneopterin 3'-triphosphate => Dihydroneopterin phosphate. 7,8-Dihydroneopterin 3'-triphosphate + H2O <=> Dihydroneopterin phosphate + Diphosphate (R04638, EC 3.6.1.67). Catalysed by dihydroneopterin triphosphate diphosphatase: C9I28_25760.
(6) Dihydroneopterin phosphate => 7,8-Dihydroneopterin. Reaction R04621. No gene is listed for this step.
  Alternative to steps 5-6: 7,8-Dihydroneopterin 3'-triphosphate => 7,8-Dihydroneopterin. 7,8-Dihydroneopterin 3'-triphosphate + 3 H2O <=> 7,8-Dihydroneopterin + 3 Orthophosphate (R04620, EC 3.1.3.1). Catalysed by alkaline phosphatase: C9I28_16860, C9I28_16865; alkaline phosphatase D: C9I28_03155, C9I28_00690, C9I28_24070.
(7) 7,8-Dihydroneopterin => 6-(Hydroxymethyl)-7,8-dihydropterin. 7,8-Dihydroneopterin <=> Glycolaldehyde + 6-(Hydroxymethyl)-7,8-dihydropterin (R03504, EC 4.1.2.25). Catalysed by 7,8-dihydroneopterin aldolase/epimerase/oxygenase: C9I28_26905.
(8) 6-(Hydroxymethyl)-7,8-dihydropterin => 6-Hydroxymethyl-7,8-dihydropterin diphosphate. ATP + 6-(Hydroxymethyl)-7,8-dihydropterin <=> AMP + 6-Hydroxymethyl-7,8-dihydropterin diphosphate (R03503, EC 2.7.6.3). Catalysed by 2-amino-4-hydroxy-6-hydroxymethyldihydropteridine diphosphokinase: folK (C9I28_04285).
(9) From the product of step 7: 6-(Hydroxymethyl)-7,8-dihydropterin => Dihydropteroate. 6-(Hydroxymethyl)-7,8-dihydropterin + 4-Aminobenzoate <=> Dihydropteroate + H2O (R03066, EC 2.5.1.15). Catalysed by dihydropteroate synthase: folP (C9I28_12120).
(10) From the product of step 8: 6-Hydroxymethyl-7,8-dihydropterin diphosphate => Dihydropteroate. 6-Hydroxymethyl-7,8-dihydropterin diphosphate + 4-Aminobenzoate <=> Diphosphate + Dihydropteroate (R03067, EC 2.5.1.15). Catalysed by dihydropteroate synthase: folP.
(11) Dihydropteroate => Dihydrofolate. ATP + Dihydropteroate + L-Glutamate <=> ADP + Orthophosphate + Dihydrofolate (R02237, EC 6.3.2.12, 6.3.2.17). Catalysed by dihydrofolate synthase / folylpolyglutamate synthase: C9I28_21815.
(12) Dihydrofolate <=> Tetrahydrofolate. Reaction R00936 or R00939. No gene is listed for this step.

Further reactions:
  GTP => 2,5-Diamino-6-(5-phospho-D-ribosylamino)pyrimidin-4(3H)-one. GTP + 4 H2O <=> Formate + 2,5-Diamino-6-(5-phospho-D-ribosylamino)pyrimidin-4(3H)-one + 2 Orthophosphate (R00425, EC 3.5.4.25). Catalysed by GTP cyclohydrolase II: C9I28_19190, ribA (C9I28_20395); 3,4-dihydroxy 2-butanone 4-phosphate synthase / GTP cyclohydrolase II: ribB (C9I28_10625).
  7,8-Dihydroneopterin 3'-triphosphate => 6-Pyruvoyltetrahydropterin. 7,8-Dihydroneopterin 3'-triphosphate <=> 6-Pyruvoyltetrahydropterin + Triphosphate (R04286, EC 4.2.3.12). Catalysed by 6-pyruvoyltetrahydropterin/6-carboxytetrahydropterin synthase: queD.
  7,8-Dihydroneopterin => 7,8-Dihydroxanthopterin. 7,8-Dihydroneopterin + Oxygen <=> 7,8-Dihydroxanthopterin + Formate + Glycolaldehyde (R11037, EC 1.13.11.81). Catalysed by 7,8-dihydroneopterin aldolase/epimerase/oxygenase: C9I28_26905.
  7,8-Dihydroneopterin <=> 7,8-Dihydromonapterin (R11073, EC 5.1.99.8). Catalysed by 7,8-dihydroneopterin aldolase/epimerase/oxygenase: C9I28_26905.
  Tetrahydrofolate <=> THF-L-glutamate. ATP + Tetrahydrofolate + L-Glutamate <=> ADP + Orthophosphate + THF-L-glutamate (R00942, EC 6.3.2.17). Catalysed by dihydrofolate synthase / folylpolyglutamate synthase: C9I28_21815.
  Molybdoenzyme molybdenum cofactor => Cytidylyl molybdenum cofactor. Molybdoenzyme molybdenum cofactor + CTP <=> Cytidylyl molybdenum cofactor + Diphosphate (R11582, EC 2.7.7.76). Catalysed by molybdenum cofactor cytidylyltransferase: C9I28_25005.
  Chorismate => 4-Amino-4-deoxychorismate. Chorismate + L-Glutamine <=> 4-Amino-4-deoxychorismate + L-Glutamate (R01716, EC 2.6.1.85). Catalysed by para-aminobenzoate synthetase / 4-amino-4-deoxychorismate lyase: C9I28_02190.
  4-Amino-4-deoxychorismate => 4-Aminobenzoate. 4-Amino-4-deoxychorismate <=> 4-Aminobenzoate + Pyruvate (R05553, EC 4.1.3.38). Catalysed by para-aminobenzoate synthetase / 4-amino-4-deoxychorismate lyase: C9I28_02190.
  THF-polyglutamate <=> THF-polyglutamate. ATP + THF-polyglutamate(n) + L-Glutamate <=> ADP + Orthophosphate + THF-polyglutamate(n+1) (R04241, EC 6.3.2.17). Catalysed by dihydrofolate synthase / folylpolyglutamate synthase: C9I28_21815.

Compounds on the reference map, across all species:
GTP; Tetrahydrofolate; 5-Phospho-alpha-D-ribose 1-diphosphate; 4-Hydroxybenzoate; Chorismate; Glycolaldehyde; Dihydrobiopterin; Tetrahydrobiopterin; Dihydrofolate; Folate; 4-Aminobenzoate; Sepiapterin; Dihydropteroate; 5,6,7,8-Tetrahydromethanopterin; 6-(Hydroxymethyl)-7,8-dihydropterin; 2,5-Diamino-6-(5-phospho-D-ribosylamino)pyrimidin-4(3H)-one; Pyrimidodiazepine; 7,8-Dihydrobiopterin; THF-polyglutamate; 6-Pyruvoyltetrahydropterin; 6-Lactoyl-5,6,7,8-tetrahydropterin; 6-Hydroxymethyl-7,8-dihydropterin diphosphate; 7,8-Dihydroneopterin; 7,8-Dihydroneopterin 3'-triphosphate; Formamidopyrimidine nucleoside triphosphate; 2,5-Diaminopyrimidine nucleoside triphosphate; Molybdopterin; Dihydroneopterin phosphate; Neopterin; 7,8-Dihydromethanopterin; 2,5-Diamino-6-(5'-triphosphoryl-3',4'-trihydroxy-2'-oxopentyl)-amino-4-oxopyrimidine; Biopterin; THF-L-glutamate; 4-Amino-4-deoxychorismate; 4a-Hydroxytetrahydrobiopterin; 7-Cyano-7-carbaguanine; 7-Aminomethyl-7-carbaguanine; Molybdoenzyme molybdenum cofactor; Precursor Z; Tetrahydrosarcinapterin; Adenylated molybdopterin; Guanylyl molybdenum cofactor; 6-Carboxy-5,6,7,8-tetrahydropterin; 7-Carboxy-7-carbaguanine; L-threo-Tetrahydrobiopterin; 4-(beta-D-Ribofuranosyl)aniline 5'-phosphate; N-[(7,8-Dihydropterin-6-yl)methyl]-4-(beta-D-ribofuranosyl)aniline 5'-phosphate; 7,8-Dihydroneopterin 2'-phosphate; 7,8-Dihydroneopterin 2',3'-cyclic phosphate; 5,6,7,8-Tetrahydromonapterin; 7,8-Dihydromonapterin; 7,8-Dihydroxanthopterin; 7,8-Dihydromonapterin 3'-triphosphate; 4-(beta-D-Ribofuranosyl)phenol 5'-phosphate; (8S)-3',8-Cyclo-7,8-dihydroguanosine 5'-triphosphate; Cytidylyl molybdenum cofactor; Thio-molybdenum cofactor; 6-(1'-Hydroxy-2'-oxopropyl)-tetrahydropterin

This pathway is Folate biosynthesis - Pseudoduganella armeniaca.
KEGG pathway masz00790
Class: Metabolism > Metabolism of cofactors and vitamins

Modules complete in this genome:
  Molybdenum cofactor biosynthesis, GTP => molybdenum cofactor (M00880)
  PreQ1 biosynthesis, GTP => 7-Aminomethyl-7-deazaguanine (M00988)

Related pathways:
  Purine metabolism; Benzoate degradation; Phenylalanine, tyrosine and tryptophan biosynthesis; One carbon pool by folate; Methane metabolism
